Hydrogen sulfide biosynthesis in Streptomyces arboris

Class: Sulfur metabolism. Proteins placed by automatic annotation (unreviewed entries).

Sub-pathway: sulfite from sulfate
Step 2 of 3: adenylyl-sulfate kinase (EC 2.7.1.25). Genes: cysC (F5983_08575, A0A5N5EQF1)
  adenosine 5'-phosphosulfate + ATP = 3'-phosphoadenylyl sulfate + ADP + H(+) [RHEA:24152]
